Organism: Kineococcus radiotolerans SRS30216 = ATCC BAA-149. Proteins placed by automatic annotation (unreviewed entries).

Member: phosphatidylglycerol--prolipoprotein diacylglyceryl transferase (EC 2.5.1.145). Genes: lgt (Krad_2962, A6WC87)
  L-cysteinyl-[prolipoprotein] + a 1,2-diacyl-sn-glycero-3-phospho-(1'-sn-glycerol) = an S-1,2-diacyl-sn-glyceryl-L-cysteinyl-[prolipoprotein] + sn-glycerol 1-phosphate + H(+) [RHEA:56712]

Pathway: lipoprotein biosynthesis (diacylglyceryl transfer) (protein modification) in Kineococcus radiotolerans SRS30216 = ATCC BAA-149.
